L-lysine biosynthesis via DAP pathway in Massilia oculi

Class: Amino-acid biosynthesis. Proteins placed by automatic annotation (unreviewed entries).

Sub-pathway: (S)-tetrahydrodipicolinate from L-aspartate
Step 1 of 4: aspartate kinase (EC 2.7.2.4). Genes: DIR46_03395 (A0A2S2DE15)
  L-aspartate + ATP = 4-phospho-L-aspartate + ADP [RHEA:23776]
Step 2 of 4: aspartate-semialdehyde dehydrogenase (EC 1.2.1.11). Genes: asd (DIR46_20400, A0A2S2DR07)
  L-aspartate 4-semialdehyde + phosphate + NADP(+) = 4-phospho-L-aspartate + NADPH + H(+) [RHEA:24284]
Step 3 of 4: 4-hydroxy-tetrahydrodipicolinate synthase (EC 4.3.3.7). Genes: dapA (DIR46_20160, A0A2S2DQZ4)
  L-aspartate 4-semialdehyde + pyruvate = (2S,4S)-4-hydroxy-2,3,4,5-tetrahydrodipicolinate + H2O + H(+) [RHEA:34171]
Step 4 of 4: 4-hydroxy-tetrahydrodipicolinate reductase (EC 1.17.1.8). Genes: dapB (DIR46_15630, A0A2S2DK50)
  (S)-2,3,4,5-tetrahydrodipicolinate + NADP(+) + H2O = (2S,4S)-4-hydroxy-2,3,4,5-tetrahydrodipicolinate + NADPH + H(+) [RHEA:35331]
  (S)-2,3,4,5-tetrahydrodipicolinate + NAD(+) + H2O = (2S,4S)-4-hydroxy-2,3,4,5-tetrahydrodipicolinate + NADH + H(+) [RHEA:35323]

Sub-pathway: LL-2,6-diaminopimelate from (S)-tetrahydrodipicolinate (succinylase route)
Step 1 of 3: 2,3,4,5-tetrahydropyridine-2,6-dicarboxylate N-succinyltransferase (EC 2.3.1.117). Genes: dapD (DIR46_21990, A0A2S2DN80)
  (S)-2,3,4,5-tetrahydrodipicolinate + succinyl-CoA + H2O = (S)-2-succinylamino-6-oxoheptanedioate + CoA [RHEA:17325]
Step 3 of 3: succinyl-diaminopimelate desuccinylase (EC 3.5.1.18). Genes: dapE (DIR46_21975, A0A2S2DN75)
  N-succinyl-(2S,6S)-2,6-diaminopimelate + H2O = (2S,6S)-2,6-diaminopimelate + succinate [RHEA:22608]

Sub-pathway: DL-2,6-diaminopimelate from LL-2,6-diaminopimelate
Step 1 of 1: diaminopimelate epimerase (EC 5.1.1.7). Genes: dapF (DIR46_12540, A0A2S2DIJ7)
  (2S,6S)-2,6-diaminopimelate = meso-2,6-diaminopimelate [RHEA:15393]

Sub-pathway: L-lysine from DL-2,6-diaminopimelate
Step 1 of 1: diaminopimelate decarboxylase (EC 4.1.1.20). Genes: lysA (DIR46_11700, A0A2S2DI38)
  meso-2,6-diaminopimelate + H(+) = L-lysine + CO2 [RHEA:15101]
